DUMP biosynthesis in Amycolatopsis umgeniensis

Class: Pyrimidine metabolism. Proteins placed by automatic annotation (unreviewed entries).

Sub-pathway: dUMP from dCTP
Step 1 of 1: dCTP deaminase (dUMP-forming) (EC 3.5.4.30). Genes: dcd (HDA45_003921, A0A841B5Q8)
  dCTP + 2 H2O = dUMP + NH4(+) + diphosphate [RHEA:19205]

Sub-pathway: dUMP from dCTP (dUTP route)
Step 2 of 2: dUTP diphosphatase (EC 3.6.1.23). Genes: dut (HDA45_006998, A0A841BDC8)
  dUTP + H2O = dUMP + diphosphate + H(+) [RHEA:10248]
